L-phenylalanine degradation in Planotetraspora silvatica

Class: Amino-acid degradation. Proteins placed by automatic annotation (unreviewed entries).

Other members. Genes: Psi02_59340 (A0A8J3URQ0)
